UDP-N-acetyl-alpha-D-glucosamine biosynthesis in Microterricola viridarii

Class: Nucleotide-sugar biosynthesis. Proteins placed by automatic annotation (unreviewed entries).

Sub-pathway: UDP-N-acetyl-alpha-D-glucosamine from N-acetyl-alpha-D-glucosamine 1-phosphate
Step 1 of 1: UDP-N-acetylglucosamine diphosphorylase (EC 2.7.7.23); glucosamine-1-phosphate N-acetyltransferase (EC 2.3.1.157). Genes: glmU (AWU67_09865, A0A0X8E3Z0), glmU (SAMN04489834_2903, A0A1H1XVX5)
  N-acetyl-alpha-D-glucosamine 1-phosphate + UTP + H(+) = UDP-N-acetyl-alpha-D-glucosamine + diphosphate [RHEA:13509]
  alpha-D-glucosamine 1-phosphate + acetyl-CoA = N-acetyl-alpha-D-glucosamine 1-phosphate + CoA + H(+) [RHEA:13725]
